(R)-pantothenate biosynthesis in Naegleria gruberi

Class: Cofactor biosynthesis. Proteins placed by automatic annotation (unreviewed entries).

Sub-pathway: (R)-pantoate from 3-methyl-2-oxobutanoate
Step 1 of 2: 3-methyl-2-oxobutanoate hydroxymethyltransferase (EC 2.1.2.11). Genes: NAEGRDRAFT_81893 (D2W044)
  (6R)-5,10-methylene-5,6,7,8-tetrahydrofolate + 3-methyl-2-oxobutanoate + H2O = 2-dehydropantoate + (6S)-5,6,7,8-tetrahydrofolate [RHEA:11824]

Sub-pathway: (R)-pantothenate from (R)-pantoate and beta-alanine
Step 1 of 1: pantoate--beta-alanine ligase (AMP-forming) (EC 6.3.2.1). Genes: NAEGRDRAFT_81894 (D2W045)
  (R)-pantoate + beta-alanine + ATP = (R)-pantothenate + AMP + diphosphate + H(+) [RHEA:10912]
